One subsystem of Chlorella Ohadii GEM (fayazsoleymani/c_ohadii_GEM), a genome-scale metabolic model of Chlorella ohadii: 3 reactions and 3 genes.

- 4-hydroxybutanoate + acetyl-CoA => 4-hydroxybutanoyl-CoA + acetate in the mitochondrion. 4-hydroxybutyrate CoA-transferase;4-hydroxybutyrate coenzyme A transferase, encoded by KAI7842600.1.
- H2O + NAD+ + L-glutamate => H+ + NADH + ammonium + 2-oxoglutarate in the chloroplast. glutamate dehydrogenase (NAD-dependent);NAD-dependent glutamate dehydrogenase (EC 1.4.1.2), encoded by KAI7842958.1. KEGG R00243.
- 2-oxoglutarate + 4-aminobutanoate => L-glutamate + succinate semialdehyde in the mitochondrion. 4-aminobutyrate transaminase;gamma-aminobutyrate transaminase;4-aminobutyrate aminotransferase (EC 2.6.1.19), encoded by KAI7841462.1. KEGG R01648.

Genes: KAI7842600.1, KAI7842958.1, KAI7841462.1

Subsystem: 4-aminobutanoate degradation V